Chromatin organisation > DNA methylation > RNA-directed DNA methylation (RdDM) pathway > auxiliary factor (MORC)
Arabidopsis thaliana, MapMan bin assignment (PLAZA 5.0)

Identifier: 12.5.1.2
Parent bin: Chromatin organisation > DNA methylation > RNA-directed DNA methylation (RdDM) pathway

Genes assigned to this bin (7):
- AT4G24970 (Histidine kinase-, DNA gyrase B-, and HSP90-like ATPase family protein)
- AT4G36270 (ATP binding protein)
- AT5G13130 (Histidine kinase-, DNA gyrase B-, and HSP90-like ATPase family protein)
- AT5G50780 (Histidine kinase-, DNA gyrase B-, and HSP90-like ATPase family protein)
- CRH1 (Histidine kinase-, DNA gyrase B-, and HSP90-like ATPase family protein)
- CRT1 (compromized recognition of TCV 1)
- DMS11 (Histidine kinase-, DNA gyrase B-, and HSP90-like ATPase family protein)
